Coenzyme A biosynthesis in Jezberella montanilacus

Class: Cofactor biosynthesis. Proteins placed by automatic annotation (unreviewed entries).

Sub-pathway: CoA from (R)-pantothenate
Step 1 of 5: pantothenate kinase (EC 2.7.1.33). Genes: coaX (BCM14_1543, A0A2T0XID0)
  (R)-pantothenate + ATP = (R)-4'-phosphopantothenate + ADP + H(+) [RHEA:16373]
Step 3 of 5: phosphopantothenoylcysteine decarboxylase (EC 4.1.1.36); phosphopantothenate--cysteine ligase (CTP) (EC 6.3.2.5). Genes: coaBC (BCM14_0533, A0A2T0XJG0)
  N-[(R)-4-phosphopantothenoyl]-L-cysteine + H(+) = (R)-4'-phosphopantetheine + CO2 [RHEA:16793]
  (R)-4'-phosphopantothenate + L-cysteine + CTP = N-[(R)-4-phosphopantothenoyl]-L-cysteine + CMP + diphosphate + H(+) [RHEA:19397]
Step 4 of 5: pantetheine-phosphate adenylyltransferase (EC 2.7.7.3). Genes: coaD (BCM14_1641, A0A2T0XG50)
  (R)-4'-phosphopantetheine + ATP + H(+) = 3'-dephospho-CoA + diphosphate [RHEA:19801]
Step 5 of 5: dephospho-CoA kinase (EC 2.7.1.24). Genes: coaE (BCM14_2525, A0A2T0XCY5)
  3'-dephospho-CoA + ATP = ADP + CoA + H(+) [RHEA:18245]
